PGSC0003DMG400022305 targets
Solanum tuberosum, PlantRegMap

Method: promoter motif matches that lie in conserved elements or pass the FunTFBS conservation filter

Targets with a functional binding site (FunTFBS) (254):
PGSC0003DMG400000036, PGSC0003DMG400000133, PGSC0003DMG400000138, PGSC0003DMG400000247, PGSC0003DMG400001128, PGSC0003DMG400001153, PGSC0003DMG400001315, PGSC0003DMG400001363, PGSC0003DMG400001456, PGSC0003DMG400001620, PGSC0003DMG400001977, PGSC0003DMG400002403, PGSC0003DMG400002502, PGSC0003DMG400002691, PGSC0003DMG400002716, PGSC0003DMG400002741, PGSC0003DMG400002777, PGSC0003DMG400003519, PGSC0003DMG400003727, PGSC0003DMG400004273, PGSC0003DMG400004285, PGSC0003DMG400004746, PGSC0003DMG400005147, PGSC0003DMG400005646, PGSC0003DMG400005723,
PGSC0003DMG400005795, PGSC0003DMG400005846, PGSC0003DMG400005971, PGSC0003DMG400006083, PGSC0003DMG400006133, PGSC0003DMG400006705, PGSC0003DMG400006782, PGSC0003DMG400006810, PGSC0003DMG400007372, PGSC0003DMG400007711, PGSC0003DMG400007731, PGSC0003DMG400007975, PGSC0003DMG400008170, PGSC0003DMG400008290, PGSC0003DMG400008589, PGSC0003DMG400008913, PGSC0003DMG400008981, PGSC0003DMG400009108, PGSC0003DMG400009128, PGSC0003DMG400009208, PGSC0003DMG400009362, PGSC0003DMG400009501, PGSC0003DMG400009533, PGSC0003DMG400009881, PGSC0003DMG400009887,
PGSC0003DMG400009936, PGSC0003DMG400010077, PGSC0003DMG400010775, PGSC0003DMG400011056, PGSC0003DMG400011058, PGSC0003DMG400011245, PGSC0003DMG400011248, PGSC0003DMG400011332, PGSC0003DMG400011347, PGSC0003DMG400011548, PGSC0003DMG400012395, PGSC0003DMG400012453, PGSC0003DMG400012564, PGSC0003DMG400012654, PGSC0003DMG400012703, PGSC0003DMG400012742, PGSC0003DMG400012994, PGSC0003DMG400013300, PGSC0003DMG400013340, PGSC0003DMG400013440, PGSC0003DMG400013633, PGSC0003DMG400014120, PGSC0003DMG400014251, PGSC0003DMG400014490, PGSC0003DMG400014507,
PGSC0003DMG400014598, PGSC0003DMG400015200, PGSC0003DMG400015479, PGSC0003DMG400015535, PGSC0003DMG400015772, PGSC0003DMG400015857, PGSC0003DMG400016008, PGSC0003DMG400016140, PGSC0003DMG400016144, PGSC0003DMG400016154, PGSC0003DMG400016205, PGSC0003DMG400016239, PGSC0003DMG400016242, PGSC0003DMG400016393, PGSC0003DMG400016394, PGSC0003DMG400016417, PGSC0003DMG400016465, PGSC0003DMG400016501, PGSC0003DMG400016859, PGSC0003DMG400016880, PGSC0003DMG400017233, PGSC0003DMG400017259, PGSC0003DMG400017420, PGSC0003DMG400017491, PGSC0003DMG400017913,
PGSC0003DMG400018088, PGSC0003DMG400018280, PGSC0003DMG400018510, PGSC0003DMG400018560, PGSC0003DMG400018569, PGSC0003DMG400019287, PGSC0003DMG400019513, PGSC0003DMG400019582, PGSC0003DMG400019637, PGSC0003DMG400020103, PGSC0003DMG400020249, PGSC0003DMG400020269, PGSC0003DMG400020475, PGSC0003DMG400020513, PGSC0003DMG400020515, PGSC0003DMG400020657, PGSC0003DMG400020706, PGSC0003DMG400020817, PGSC0003DMG400021248, PGSC0003DMG400021318, PGSC0003DMG400022120, PGSC0003DMG400022216, PGSC0003DMG400022634, PGSC0003DMG400022695, PGSC0003DMG400022698,
PGSC0003DMG400022796, PGSC0003DMG400022915, PGSC0003DMG400023013, PGSC0003DMG400023058, PGSC0003DMG400023144, PGSC0003DMG400023323, PGSC0003DMG400023374, PGSC0003DMG400023411, PGSC0003DMG400023442, PGSC0003DMG400023513, PGSC0003DMG400023661, PGSC0003DMG400024032, PGSC0003DMG400024501, PGSC0003DMG400024546, PGSC0003DMG400024554, PGSC0003DMG400024574, PGSC0003DMG400025069, PGSC0003DMG400025076, PGSC0003DMG400025296, PGSC0003DMG400026214, PGSC0003DMG400026335, PGSC0003DMG400026759, PGSC0003DMG400027190, PGSC0003DMG400027317, PGSC0003DMG400027364,
PGSC0003DMG400027385, PGSC0003DMG400027498, PGSC0003DMG400027667, PGSC0003DMG400027682, PGSC0003DMG400027849, PGSC0003DMG400027903, PGSC0003DMG400027944, PGSC0003DMG400028012, PGSC0003DMG400028524, PGSC0003DMG400028594, PGSC0003DMG400028771, PGSC0003DMG400028896, PGSC0003DMG400029155, PGSC0003DMG400029266, PGSC0003DMG400029333, PGSC0003DMG400029421, PGSC0003DMG400029561, PGSC0003DMG400029571, PGSC0003DMG400029741, PGSC0003DMG400029793, PGSC0003DMG400030318, PGSC0003DMG400030506, PGSC0003DMG400030707, PGSC0003DMG400030708, PGSC0003DMG400030879,
PGSC0003DMG400031040, PGSC0003DMG400031074, PGSC0003DMG400031258, PGSC0003DMG400031345, PGSC0003DMG400031376, PGSC0003DMG400032132, PGSC0003DMG400033046, PGSC0003DMG400033055, PGSC0003DMG400033659, PGSC0003DMG400034490, PGSC0003DMG400034890, PGSC0003DMG400035592, PGSC0003DMG400036902, PGSC0003DMG400037251, PGSC0003DMG400037543, PGSC0003DMG400037972, PGSC0003DMG400038026, PGSC0003DMG400038085, PGSC0003DMG400038233, PGSC0003DMG400038486, PGSC0003DMG400038556, PGSC0003DMG400038596, PGSC0003DMG400038752, PGSC0003DMG400039192, PGSC0003DMG400039256,
PGSC0003DMG400039752, PGSC0003DMG400039813, PGSC0003DMG400039957, PGSC0003DMG400040010, PGSC0003DMG400040194, PGSC0003DMG400040262, PGSC0003DMG400040576, PGSC0003DMG400040650, PGSC0003DMG400040921, PGSC0003DMG400040995, PGSC0003DMG400041357, PGSC0003DMG400041944, PGSC0003DMG400042597, PGSC0003DMG400042837, PGSC0003DMG400043095, PGSC0003DMG400043645, PGSC0003DMG400043768, PGSC0003DMG400044375, PGSC0003DMG400044830, PGSC0003DMG400044964, PGSC0003DMG400045063, PGSC0003DMG400045409, PGSC0003DMG400045449, PGSC0003DMG400045576, PGSC0003DMG400046396,
PGSC0003DMG400047186, PGSC0003DMG401002551, PGSC0003DMG401008010, PGSC0003DMG401009863, PGSC0003DMG401009896, PGSC0003DMG401010692, PGSC0003DMG401011138, PGSC0003DMG401012772, PGSC0003DMG401013923, PGSC0003DMG401014396, PGSC0003DMG401015202, PGSC0003DMG401016399, PGSC0003DMG401017464, PGSC0003DMG401019151, PGSC0003DMG401024041, PGSC0003DMG401025318, PGSC0003DMG401026419, PGSC0003DMG402002121, PGSC0003DMG402004569, PGSC0003DMG402009270, PGSC0003DMG402011001, PGSC0003DMG402014864, PGSC0003DMG402025754, PGSC0003DMG402025869, PGSC0003DMG402028588,
PGSC0003DMG402030866, PGSC0003DMG403004568, PGSC0003DMG403028564, TCTP

Targets with a motif in a conserved element (334):
PGSC0003DMG400013459, PGSC0003DMG401001235, PGSC0003DMG402004944, PGSC0003DMG400042194, PGSC0003DMG400023742, PGSC0003DMG400007434, PGSC0003DMG402001309, PGSC0003DMG400019406, PGSC0003DMG400011047, PGSC0003DMG400006853, PGSC0003DMG400014388, PGSC0003DMG400012671, PGSC0003DMG401017657, PGSC0003DMG400012305, PGSC0003DMG402008294, PGSC0003DMG400009111, PGSC0003DMG400023920, PGSC0003DMG400034304, PGSC0003DMG400024575, PGSC0003DMG400023424, PGSC0003DMG400018222, PGSC0003DMG400002536, PGSC0003DMG400024720, PGSC0003DMG400004078, PGSC0003DMG400015490,
PGSC0003DMG400008567, PGSC0003DMG400024599, STMYB44, PGSC0003DMG400025766, PGSC0003DMG400033586, PGSC0003DMG400035172, PGSC0003DMG401011945, PGSC0003DMG400007283, PGSC0003DMG400018564, PGSC0003DMG400012687, PGSC0003DMG401005911, PGSC0003DMG400014482, PGSC0003DMG400031737, PGSC0003DMG400000826, PGSC0003DMG400004643, PGSC0003DMG400002124, PGSC0003DMG400022517, PGSC0003DMG400007362, PGSC0003DMG400029515, PGSC0003DMG400007990, PGSC0003DMG400013760, PGSC0003DMG400006504, PGSC0003DMG400018097, PGSC0003DMG400046413, PGSC0003DMG401011647,
PGSC0003DMG400030359, PGSC0003DMG401029354, PGSC0003DMG400010379, PGSC0003DMG400000820, PGSC0003DMG400012984, PGSC0003DMG400001042, PGSC0003DMG400019297, PGSC0003DMG400028273, PGSC0003DMG400018933, PGSC0003DMG400039021, PGSC0003DMG402030517, PGSC0003DMG400004621, PGSC0003DMG401022784, PGSC0003DMG400005819, PGSC0003DMG400021362, PGSC0003DMG400023884, PGSC0003DMG400022161, PGSC0003DMG400016788, PGSC0003DMG400001447, PGSC0003DMG400029260, PGSC0003DMG400045005, PGSC0003DMG400028250, PGSC0003DMG400021581, PGSC0003DMG401000306, PGSC0003DMG400019378,
PGSC0003DMG400031460, PGSC0003DMG400012881, PGSC0003DMG400022845, PGSC0003DMG400023181, PGSC0003DMG400022210, NAD(P)H:QR, PGSC0003DMG400029411, PGSC0003DMG400000440, PGSC0003DMG400026911, PGSC0003DMG402001384, PGSC0003DMG400011089, PGSC0003DMG400001348, PGSC0003DMG400027560, PGSC0003DMG400003874, PGSC0003DMG400026032, PGSC0003DMG400025040, PGSC0003DMG400031154, PGSC0003DMG400007998, PGSC0003DMG400012829, PGSC0003DMG401000859, PGSC0003DMG401027032, PGSC0003DMG400017792, PGSC0003DMG400013002, PGSC0003DMG401022150, PGSC0003DMG400000905,
PGSC0003DMG400029565, PGSC0003DMG400016825, PGSC0003DMG400008916, PGSC0003DMG400021603, PGSC0003DMG400015909, PGSC0003DMG402016449, PGSC0003DMG400018735, PGSC0003DMG400014325, PGSC0003DMG400023766, PGSC0003DMG400035240, PGSC0003DMG400006483, PGSC0003DMG400013436, PGSC0003DMG400031748, PGSC0003DMG401009709, PGSC0003DMG402008288, PGSC0003DMG400008259, PGSC0003DMG400017608, PGSC0003DMG401029595, PGSC0003DMG400046993, PGSC0003DMG400004710, PGSC0003DMG400019280, PGSC0003DMG400017523, PGSC0003DMG400023033, PGSC0003DMG400014125, PGSC0003DMG400013206,
PGSC0003DMG400006741, PGSC0003DMG400002190, PGSC0003DMG400025848, PGSC0003DMG400003304, PGSC0003DMG400025897, PGSC0003DMG400005039, PGSC0003DMG400019214, PGSC0003DMG400008083, PGSC0003DMG400001998, PGSC0003DMG400029837, PGSC0003DMG400004704, PGSC0003DMG400014966, PGSC0003DMG400003715, PGSC0003DMG400014214, PGSC0003DMG400015665, PGSC0003DMG400030465, PGSC0003DMG400019408, PGSC0003DMG400011658, PGSC0003DMG400023876, PGSC0003DMG401020106, PGSC0003DMG400021895, PGSC0003DMG400015186, PGSC0003DMG400016718, PGSC0003DMG400015729, PGSC0003DMG400027426,
PGSC0003DMG400029390, PGSC0003DMG400030624, PGSC0003DMG400040510, PGSC0003DMG400000196, PGSC0003DMG400016813, PGSC0003DMG400015008, PGSC0003DMG400016398, PGSC0003DMG400010997, PGSC0003DMG400030421, PGSC0003DMG400025047, PGSC0003DMG401017555, PGSC0003DMG400003165, PGSC0003DMG400007207, PGSC0003DMG400021411, PGSC0003DMG400046646, PGSC0003DMG400031309, PGSC0003DMG400001084, PGSC0003DMG400029846, PGSC0003DMG400035337, PGSC0003DMG402005911, PGSC0003DMG400012496, PGSC0003DMG401012957, PGSC0003DMG400009618, PGSC0003DMG400005614, PGSC0003DMG400019272,
PGSC0003DMG400021956, PGSC0003DMG400025616, PGSC0003DMG400000210, PGSC0003DMG400045197, PGSC0003DMG401023885, PGSC0003DMG400013896, PGSC0003DMG400019832, PGSC0003DMG401009562, PGSC0003DMG400018655, PGSC0003DMG400005489, PGSC0003DMG400000702, PGSC0003DMG400016131, PGSC0003DMG401030137, PGSC0003DMG400020201, PGSC0003DMG400028842, PGSC0003DMG400002984, PGSC0003DMG400008256, PGSC0003DMG400021363, PGSC0003DMG400031373, PGSC0003DMG400014616, PGSC0003DMG400030992, PGSC0003DMG400015215, RBCS, PGSC0003DMG403024509, PGSC0003DMG400008181,
PGSC0003DMG400028379, PGSC0003DMG400007705, PGSC0003DMG400007250, PGSC0003DMG400015153, PGSC0003DMG400044675, PGSC0003DMG400031808, PGSC0003DMG400004673, PGSC0003DMG400003326, PGSC0003DMG400027348, PGSC0003DMG400029701, PGSC0003DMG400020504, PGSC0003DMG401012996, PGSC0003DMG400006034, PGSC0003DMG400027287, PGSC0003DMG400006207, PGSC0003DMG400041917, PGSC0003DMG400019508, PGSC0003DMG400031371, PGSC0003DMG400001658, PGSC0003DMG400020196, PGSC0003DMG401029257, PGSC0003DMG400028355, PGSC0003DMG400030665, PGSC0003DMG402022117, PGSC0003DMG400040535,
PGSC0003DMG400024629, PGSC0003DMG400006890, PGSC0003DMG400010635, PGSC0003DMG401003900, PGSC0003DMG400012414, PGSC0003DMG400013055, PGSC0003DMG400021741, PGSC0003DMG402012957, PGSC0003DMG400008445, PGSC0003DMG400014801, PGSC0003DMG400001508, PGSC0003DMG400039621, PGSC0003DMG400010426, PGSC0003DMG400012528, PGSC0003DMG400001152, PGSC0003DMG401014290, PGSC0003DMG400030559, PGSC0003DMG400002809, PGSC0003DMG400035391, PGSC0003DMG400037923, PGSC0003DMG402008955, PGSC0003DMG400029939, PGSC0003DMG400004265, PGSC0003DMG400007856, PGSC0003DMG403024620,
PGSC0003DMG400003248, PGSC0003DMG400004953, PGSC0003DMG400022097, PGSC0003DMG400008254, PGSC0003DMG400043876, PGSC0003DMG400024505, PGSC0003DMG400029895, PGSC0003DMG400019671, PGSC0003DMG400001123, PGSC0003DMG400020508, PGSC0003DMG400016363, PGSC0003DMG400013659, PGSC0003DMG401026306, PGSC0003DMG400003931, PGSC0003DMG401019374, PGSC0003DMG402007173, PGSC0003DMG400021420, PGSC0003DMG401006284, PGSC0003DMG400022213, PGSC0003DMG400023680, PGSC0003DMG400014908, PGSC0003DMG402016146, PGSC0003DMG400022705, PGSC0003DMG400011680, PGSC0003DMG400005978,
PGSC0003DMG401020301, PGSC0003DMG400022785, PGSC0003DMG400037424, PGSC0003DMG400008908, PGSC0003DMG400042091, PGSC0003DMG400024579, PGSC0003DMG400024465, PGSC0003DMG400046976, PGSC0003DMG400042313, PGSC0003DMG400046756, PGSC0003DMG402015259, PGSC0003DMG400009375, PGSC0003DMG400029074, PGSC0003DMG400030564, PGSC0003DMG400028384, PGSC0003DMG400028648, PGSC0003DMG400044316, PGSC0003DMG400012572, PGSC0003DMG400029343, PGSC0003DMG400006329, PGSC0003DMG400035974, PGSC0003DMG400011098, PGSC0003DMG400002493, PGSC0003DMG400027635, PGSC0003DMG400010352,
PGSC0003DMG400009430, PGSC0003DMG400017522, PGSC0003DMG400027902, PGSC0003DMG400027945, PGSC0003DMG401020176, PGSC0003DMG400027379, PGSC0003DMG401021901, PGSC0003DMG400014229, PGSC0003DMG400035320, PGSC0003DMG400041998, PGSC0003DMG400006051, PGSC0003DMG400042500, PGSC0003DMG400006959, PGSC0003DMG401027166, PGSC0003DMG400021626, PGSC0003DMG400024775, PGSC0003DMG400012892, PGSC0003DMG400022024, PGSC0003DMG400004256, PGSC0003DMG400022992, PGSC0003DMG400033870, PGSC0003DMG400009964, PGSC0003DMG400026828, PGSC0003DMG400003765, PGSC0003DMG400002144,
PGSC0003DMG400003860, PGSC0003DMG400028514, PGSC0003DMG400022465, PGSC0003DMG400033041, PGSC0003DMG402018519, PGSC0003DMG400025515, PGSC0003DMG400007557, PGSC0003DMG400007999, PGSC0003DMG400008289
